One subsystem of 9940 (GEMsforTrophicLevels), a genome-scale metabolic model of Ovis aries: 97 reactions and 82 genes.

1. HMR_5407, EC 4.2.1.1
   CO2 + H2O <=> carbonate  (extracellular)
   Genes: CA9 or ENSOARG00020007297 or CA3 or ENSOARG00020007556 or CA14 or CA13 or ENSOARG00020009139 or ENSOARG00020009196 or CA5A or NAE1 or CA7 or CA6 or ENSOARG00020024062 or CA4 or CA8
   Evidence: PMID 10938543, 11493685, 12713833, 12747791, 14640555, 17259996, 17504134, 17826101, 7011879, 7672338

2. HMR 5409
   carbonate => H+ + HCO3-  (extracellular)

3. HMR_3955, EC 4.2.1.1
   CO2 + H2O => H+ + HCO3-  (cytosol)
   Genes: CA9 or ENSOARG00020007297 or CA3 or ENSOARG00020007556 or CA14 or CA13 or ENSOARG00020009139 or ENSOARG00020009196 or CA5A or NAE1 or CA7 or CA6 or ENSOARG00020024062 or CA4 or CA8

4. HMR_8749
   H+ + HCO3- <=> carbonate  (cytosol)

5. HMR_5406, EC 4.2.1.1
   CO2 + H2O <=> carbonate  (cytosol)
   Genes: CA9 or ENSOARG00020007297 or CA3 or ENSOARG00020007556 or CA14 or CA13 or ENSOARG00020009139 or ENSOARG00020009196 or CA5A or NAE1 or CA7 or CA6 or ENSOARG00020024062 or CA4 or CA8
   Evidence: PMID 10938543, 11493685, 12713833, 12747791, 14640555, 17259996, 17504134, 17826101, 7011879, 7672338

6. HMR_3984, EC 1.11.1.6
   2 H2O2 => 2 H2O + O2  (peroxisome)
   Genes: ABTB2 or CAT
   Evidence: PMID 12054464, 1657986

7. HMR_4201, EC 1.11.1.6, 1.11.1.7
   H2O2 + methanol => formaldehyde + 2 H2O  (cytosol)
   Genes: CAT or PRDX6 or LPO
   Evidence: PMID 12054464

8. HMR_4202, EC 1.1.1.244
   methanol + NAD+ => formaldehyde + H+ + NADH  (cytosol)
   Genes: ENSOARG00020014340 or ENSOARG00020014505 or ENSOARG00020014854 or ENSOARG00020015568 or PTGR3 or ENSOARG00020016239 or ADHFE1

9. HMR_5127
   NH4+ <=> H+ + NH3  (cytosol)

10. HMR_5128
   NH4+ <=> H+ + NH3  (extracellular)

11. HMR_5363, EC 3.6.1.25
   H2O + triphosphate => H+ + Pi + PPi  (cytosol)
   Evidence: PMID 11278456

12. HMR_7794
   H2O + PPi => H+ + 2 Pi  (nucleus)
   Genes: ENSOARG00020001200 or ENSOARG00020008734 or PRUNE1 or PPA1 or LHPP

13. HMR_8617
   H2O + triphosphate => H+ + Pi + PPi  (mitochondria)

14. HMR_8750
   H+ + HCO3- <=> carbonate  (mitochondria)

15. HMR_8751, EC 4.2.1.1
   CO2 + H2O <=> carbonate  (mitochondria)
   Genes: ENSOARG00020009139 or ENSOARG00020009196 or CA5A

16. HMR_8752, EC 1.11.1.7, 1.11.1.8, 1.11.2.2
   H2O2 + methanol => formaldehyde + 2 H2O  (lysosome)
   Genes: PRDX6 or MPO or LPO

17. HMR_7741, EC 1.18.1.2
   H+ + NADP+ + 2 reduced ferredoxin <=> NADPH + 2 oxidized ferredoxin  (mitochondria)
   Genes: FDXR

18. Thioredoxin (Ubiquinone 10) Reductase (NADPH), EC 1.8.1.9
   H+ + NADPH + ubiquinone => NADP+ + ubiquinol  (cytosol)
   Genes: TXNRD1
   Evidence: PMID 12435734, 8577704, 8999974

19. Thioredoxin (Ubiquinone 10) Reductase (NADH), EC 1.8.1.9
   H+ + NADH + ubiquinone => NAD+ + ubiquinol  (cytosol)
   Genes: TXNRD1
   Evidence: PMID 12435734, 8577704, 8999974

20. Steroyl Coenzyme A, Hydrogen-Donor:Oxygen Oxidoreductase Polyunsaturated Fatty Acid Biosynthesis, EC 1.14.19.1
   2 ferrocytochrome B5 + 2 H+ + O2 + palmitoyl-CoA => 2 ferricytochrome B5 + 2 H2O + palmitoleoyl-CoA  (cytosol)
   Genes: SCD5 or SCD
   Evidence: PMID 15907797, 17530838, 18286258

21. Steroyl Coenzyme A, Hydrogen-Donor:Oxygen Oxidoreductase Polyunsaturated Fatty Acid Biosynthesis, EC 1.14.19.1
   2 ferrocytochrome B5 + 2 H+ + O2 + stearoyl-CoA => 2 ferricytochrome B5 + 2 H2O + oleoyl-CoA  (cytosol)
   Genes: SCD5 or SCD
   Evidence: PMID 15907797, 17530838, 18286258

22. 2-Amino-4-Hydroxy-6- (Erythro-1, 2, 3-Trihydroxypropyl) Dihydropteridine Triphosphate Phosphohydrolase (Alkaline Optimum), EC 3.1.3.1
   3 H2O + 6-[(1S,2R)-1,2-dihydroxy-3-triphosphooxypropyl]-7,8-dihydropterin <=> dihydroneopterin + 2 H+ + 3 Pi  (extracellular)
   Genes: ENSOARG00020021104
   Evidence: PMID 1730777

23. 3, 4-Dihydroxymandelaldehyde:NAD+ Oxidoreductase Tyrosine Metabolism, EC 1.2.1.5
   H2O + NAD+ + 3,4-dihydroxymandelaldehyde <=> 2 H+ + NADH + 3,4-dihydroxymandelate  (mitochondria)
   Genes: ALDH1A3 or ENSOARG00020013912 or ALDH3A1
   Evidence: PMID 10424772, 11958479, 3466164

24. 3, 4-Dihydroxymandelaldehyde:NADP+ Oxidoreductase Tyrosine Metabolism, EC 1.2.1.5
   H2O + NADP+ + 3,4-dihydroxymandelaldehyde => 2 H+ + NADPH + 3,4-dihydroxymandelate  (mitochondria)
   Genes: ALDH1A3 or ENSOARG00020013912 or ALDH3A1
   Evidence: PMID 11790142, 12604221

25. 3-Methoxy-4-Hydroxyphenylacetaldehyde:NAD+ Oxidoreductase Tyrosine Metabolism, EC 1.2.1.5
   H2O + NAD+ + 3-methoxy-4-hydroxyphenylacetaldehyde <=> 2 H+ + NADH + homovanillate  (mitochondria)
   Genes: ALDH1A3 or ENSOARG00020013912 or ALDH3A1
   Evidence: PMID 17379813, 18621017

26. 3-Methoxy-4-Hydroxyphenylacetaldehyde:NADP+ Oxidoreductase Tyrosine Metabolism, EC 1.2.1.5
   H2O + NADP+ + 3-methoxy-4-hydroxyphenylacetaldehyde => 2 H+ + NADPH + homovanillate  (mitochondria)
   Genes: ALDH1A3 or ENSOARG00020013912 or ALDH3A1
   Evidence: PMID 1898068

27. 3-Methoxy-4-Hydroxyphenylglycolaldehyde:NAD+ Oxidoreductase Tyrosine Metabolism, EC 1.2.1.5
   H2O + NAD+ + 3-methoxy-4-hydroxyphenylglycolaldehyde <=> 2 H+ + NADH + vanillylmandelate  (mitochondria)
   Genes: ALDH1A3 or ENSOARG00020013912 or ALDH3A1
   Evidence: PMID 17379813, 18621017

28. 3-Methoxy-4-Hydroxyphenylglycolaldehyde:NADP+ Oxidoreductase Tyrosine Metabolism, EC 1.2.1.5
   H2O + NADP+ + 3-methoxy-4-hydroxyphenylglycolaldehyde => 2 H+ + NADPH + vanillylmandelate  (mitochondria)
   Genes: ALDH1A3 or ENSOARG00020013912 or ALDH3A1
   Evidence: PMID 17379813, 18621017

29. Uroporphyrinogen I Carboxy-Lyase, EC 4.1.1.37
   4 H+ + uroporphyrinogen I <=> 4 CO2 + coproporphyrinogen I  (extracellular)
   Genes: UROD
   Evidence: PMID 17360334

30. Sterol O-Acyltransferase, EC 2.3.1.26
   cholesterol + (2E)-hexadecenoyl-CoA => cholesterol-ester-palmn + CoA  (endoplasmic reticulum)
   Genes: SOAT2 or ENSOARG00020018588 or SOAT1
   Evidence: PMID 2760547, 7822296, 9242919

31. Glycerol-3-Phosphate 1-O-Acyltransferase, EC 2.3.1.15
   sn-glycerol-3-phosphate + (2E)-hexadecenoyl-CoA => 1-acylglycerol-3P-palmn + CoA  (cytosol)
   Genes: GPAT3 or GPAT4
   Evidence: PMID 12573444, 17170135, 17389595

32. D-Galactosyl-N-Acetyl-D-Galactosaminyl- (N-Acetylneuraminyl)-D- Galactosyl-D-Glucosylceramide Galactohydrolase, EC 3.2.1.23
   H2O + GM1 => galactose + GM2  (extracellular)
   Genes: ENSOARG00020024808
   Evidence: PMID 12133002, 4475632, 5810070

33. Acyl-CoA Oxidase, EC 1.3.3.6
   butyryl-CoA + ubiquinone => crotonyl-CoA + ubiquinol  (mitochondria)
   Genes: ACOX1 or ACOX3
   Evidence: PMID 17603022, 1774065, 3597357, 6240978, 7876265

34. Long-Chain-Acyl Coenzyme A Dehydrogenase, EC 2.3.1.86
   gamma-linolenoyl-CoA + 4 H+ + 2 malonyl-CoA + 2 NADPH + 2 O2 => 4 CO2 + 2 CoA + dihomo-gamma-linolenoyl-CoA + 2 H2O + 2 NADP+  (endoplasmic reticulum)

35. Dihydrolipoyl Dehydrogenase, EC 1.8.1.4
   H+ + H2O2 + thiocyanate <=> H2O + hypothiocyanite  (extracellular)
   Genes: LPO
   Evidence: PMID 11013238, 9665099

36. Dihydrolipoyl Dehydrogenase, EC 1.8.1.4
   H+ + H2O2 + thiocyanate <=> H2O + hypothiocyanite  (lysosome)
   Genes: PRDX6 or MPO
   Evidence: PMID 11013238, 9665099

37. Dihydrolipoyl Dehydrogenase, EC 1.8.1.4
   H+ + H2O2 + thiocyanate <=> H2O + hypothiocyanite  (mitochondria)
   Genes: DLD or BCKDHB or BCKDHA
   Evidence: PMID 11013238, 9665099

38. Dihydrolipoyl Dehydrogenase, EC 1.8.1.4
   H+ + H2O2 + thiocyanate <=> H2O + hypothiocyanite  (nucleus)
   Genes: MPO
   Evidence: PMID 11013238, 9665099

39. RE0936
   H2O + beta-casomorphin <=> isoleucine + beta-casomorphin (1-6)  (extracellular)
   Genes: ACE2
   Evidence: PMID 10969042, 11815627

40. RE0937, EC 3.1.6.2
   H2O + neocasomorphin <=> isoleucine + neocasomorphin (1-5)  (extracellular)
   Genes: ACE2
   Evidence: PMID 10969042, 11815627

41. RE0938
   H2O + apelin-13 <=> phenylalanine + apelin-(1-12)  (extracellular)
   Genes: ACE2
   Evidence: PMID 10969042, 11384769, 11815627

42. Chymase, EC 3.4.21.39
   2 H2O + kinetensin <=> leucine + phenylalanine + kinetensin 1-7  (extracellular)
   Genes: ENSOARG00020024498 or ENSOARG00020024554 or ENSOARG00020024729 or ENSOARG00020024767
   Evidence: PMID 1800960

43. Carboxypeptidase A, EC 3.4.17.1
   H2O + kinetensin <=> leucine + kinetensin 1-8  (extracellular)
   Genes: CPA5 or CPA1 or CPA6
   Evidence: PMID 1800960

44. Carboxypeptidase A, EC 3.4.17.1
   H2O + neuromedin N <=> leucine + neuromedin N(1-4)  (extracellular)
   Genes: CPA5 or CPA1 or CPA6
   Evidence: PMID 1309362

45. Peroxidase, EC 1.11.1.7
   3 H2O2 + 2 Cyanosulfurous Acid Anion => 6 H+ + 2 H2O + 2 sulfite + 2 Cyanate  (cytosol)
   Genes: PRDX6
   Evidence: PMID 11013238

46. Peroxidase, EC 1.11.1.7
   3 H2O2 + 2 Cyanosulfurous Acid Anion => 6 H+ + 2 H2O + 2 sulfite + 2 Cyanate  (extracellular)
   Genes: LPO
   Evidence: PMID 11013238

47. Peroxidase, EC 1.11.1.7
   3 H2O2 + 2 Cyanosulfurous Acid Anion => 6 H+ + 2 H2O + 2 sulfite + 2 Cyanate  (lysosome)
   Genes: PRDX6 or MPO
   Evidence: PMID 11013238

48. Peroxidase, EC 1.11.1.7
   3 H2O2 + 2 Cyanosulfurous Acid Anion => 6 H+ + 2 H2O + 2 sulfite + 2 Cyanate  (nucleus)
   Genes: MPO
   Evidence: PMID 11013238

49. Neurolysin, EC 3.4.24.16
   H2O + neurotensin <=> neurotensin 1-10 + neurotensin 11-13  (mitochondria)
   Genes: NLN
   Evidence: PMID 11284698, 8869556, 9257187

50. Thimet Oligopeptidase, EC 3.4.24.15
   2 H2O + Dynorphin B <=> dynorphin A-(1-5) + Dynorphin B (10-13) + Dynorphin B (6-9)  (cytosol)
   Evidence: PMID 11284698, 8373360

51. 2',3'-Cyclic-Nucleotide 3'-Phosphodiesterase, EC 3.1.4.37
   H2O + 2,3-cyclic-UMP <=> H+ + 3-UMP  (extracellular)
   Genes: ENSOARG00020003531
   Evidence: PMID 12225906

52. Steroid 21-Monooxygenase, EC 1.14.99.10
   H+ + NADH + O2 + allopregnanolone => H2O + NAD+ + 21-hydroxyallopregnanolone  (endoplasmic reticulum)
   Genes: ENSOARG00020007064 or ENSOARG00020009342
   Evidence: PMID 12376740

53. RE2221
   H+ + NADH + O2 + 8-Dehydrocholesterol => H2O + NAD+ + 27Alpha-Hydroxy-8-Dehydrocholesterol  (cytosol)
   Evidence: PMID 11254748, 12581873

54. RE2221
   H+ + NADH + O2 + 8-Dehydrocholesterol => H2O + NAD+ + 27Alpha-Hydroxy-8-Dehydrocholesterol  (mitochondria)
   Genes: ENSOARG00020008639
   Evidence: PMID 11254748, 12581873

55. Tripeptidyl-Peptidase I, EC 3.4.14.9
   H2O + neuromedin B <=> neuromedin B(1-3) + neuromedin B(4-10)  (lysosome)
   Genes: TPP1
   Evidence: PMID 12038963

56. Glucuronosyltransferase, EC 2.4.1.17
   UDP-glucuronate + 3-carboxy-alpha-chromanol => UDP + alpha-CEHC-glucuronide  (endoplasmic reticulum)
   Genes: UGT1A6
   Evidence: PMID 10191290

57. Glucuronosyltransferase, EC 2.4.1.17
   UDP-glucuronate + gamma-carboxyethyl-hydroxychroman => UDP + gamma-CEHC-glucuronide  (endoplasmic reticulum)
   Genes: UGT1A6
   Evidence: PMID 10191290

58. RE2444, EC 2.5.1.18
   H2O + 5-Ht-Moduline <=> L-Leucyl-L-Serine + L-Alanyl-L-Leucine  (cytosol)
   Evidence: PMID 10440096

59. Peptidyl-Dipeptidase A, EC 3.4.15.1
   H2O + N-acetyl-seryl-aspartyl-lysyl-proline <=> N-acetyl-seryl-aspartate + lysyl-proline  (extracellular)
   Genes: ACE2 or ACE
   Evidence: PMID 11244003

60. Quinine 3-Monooxygenase, EC 1.14.13.67
   H+ + NADPH + O2 + Diazepam => formaldehyde + H2O + NADP+ + Nordazepam  (cytosol)
   Evidence: PMID 9586962

61. Quinine 3-Monooxygenase, EC 1.14.13.67
   H+ + NADPH + O2 + Diazepam => H2O + NADP+ + formaldehyde + Nordazepam  (endoplasmic reticulum)
   Genes: ENSOARG00020021224 or ENSOARG00020021338 or ENSOARG00020021603
   Evidence: PMID 9586962

62. Peroxidase, EC 1.11.1.7
   chloride + H+ + H2O2 <=> H2O + hypochlorite  (extracellular)
   Genes: LPO
   Evidence: PMID 10753880

63. Peroxidase, EC 1.11.1.7
   H+ + nitrite + hypochlorite <=> H2O + nitryl-chloride  (extracellular)
   Genes: LPO
   Evidence: PMID 9450756

64. Peroxidase, EC 1.11.1.7
   H+ + H2O2 + chloride <=> H2O + hypochlorite  (lysosome)
   Genes: PRDX6 or MPO
   Evidence: PMID 10753880

65. Peroxidase, EC 1.11.1.7
   H+ + hypochlorite + nitrite <=> H2O + nitryl-chloride  (lysosome)
   Genes: PRDX6 or MPO
   Evidence: PMID 9450756

66. Peroxidase, EC 1.11.1.7
   H+ + H2O2 + chloride <=> H2O + hypochlorite  (nucleus)
   Genes: MPO
   Evidence: PMID 10753880

67. Peroxidase, EC 1.11.1.7
   H+ + hypochlorite + nitrite <=> H2O + nitryl-chloride  (nucleus)
   Genes: MPO
   Evidence: PMID 9450756

68. Beta-Glucuronidase, EC 3.2.1.31
   H2O + gamma-CEHC-glucuronide <=> H+ + glucuronate + gamma-carboxyethyl-hydroxychroman  (extracellular)
   Genes: KL
   Evidence: PMID 10191290

69. Beta-Glucuronidase, EC 3.2.1.31
   H2O + alpha-CEHC-glucuronide <=> H+ + glucuronate + 3-carboxy-alpha-chromanol  (extracellular)
   Genes: KL
   Evidence: PMID 10191290, 10690708, 11087858, 11818531

70. Beta-Glucuronidase, EC 3.2.1.31
   H2O + gamma-CEHC-glucuronide <=> glucuronate + H+ + gamma-carboxyethyl-hydroxychroman  (lysosome)
   Genes: ENSOARG00020015193 or ENSOARG00020015290
   Evidence: PMID 10191290

71. Beta-Glucuronidase, EC 3.2.1.31
   H2O + alpha-CEHC-glucuronide <=> glucuronate + H+ + 3-carboxy-alpha-chromanol  (lysosome)
   Genes: ENSOARG00020015193 or ENSOARG00020015290
   Evidence: PMID 10191290, 10690708, 11087858, 11818531

72. Glucuronosyltransferase, EC 2.4.1.17
   UDP-glucuronate + 2-Hydroxyamino-3,8-Dimethylimidazo[4,5-F]Quinoxaline => H+ + UDP + 2-Hydroxyamino-Meiqx-N2-(Beta-1-Glucosiduronyl)-2-Hydroxyamino-3,8-Dimethylimidazo[4,5-F]Quinoxaline  (cytosol)
   Genes: UGT1A6
   Evidence: PMID 10537291

73. Glucuronosyltransferase, EC 2.4.1.17
   UDP-glucuronate + 2-Hydroxyamino-3,8-Dimethylimidazo[4,5-F]Quinoxaline => H+ + UDP + 2-Hydroxyamino-Meiqx-N2-(Beta-1-Glucosiduronyl)-2-Hydroxyamino-3,8-Dimethylimidazo[4,5-F]Quinoxaline  (endoplasmic reticulum)
   Genes: UGT1A6
   Evidence: PMID 10537291

74. RE2852C
   3 DHA + 5 H+ + 5 O2- => 3 10-peroxy-docosahexaenoate + 4 H2O  (cytosol)
   Evidence: PMID 10694406

75. RE3515, EC 1.14.13.30
   3-(Methylthio)Propionate <=> Methanethiol + Acrylate  (cytosol)
   Evidence: PMID 479166

76. Indoxyl Formation from Indole
   H2O + NADP+ + Indole => 2 H+ + NADPH + Indoxyl  (cytosol)
   Genes: CYP2E1
   Evidence: PMID 11808865, 12064372, 21343587

77. Band Membrane Protein-Methyltransferase
   SAM + Band Membrane Protein (Universal, Erythrocyte --> 2.1,3,4.1) <=> H+ + SAH + Band Membrane Protein (Methylated, Universal, Erythrocyte -> 2.1,3,4.1)  (cytosol)
   Evidence: PMID 21749716

78. Oxaloacetate Decarboxylase, EC 1.1.1.38, 1.1.1.40, 4.1.1.3
   H+ + OAA => CO2 + pyruvate  (cytosol)

79. Transport of De-Fuc Form of Pa6, Lysosomal
   de-Fuc form of PA6 (wo peptide linkage) [cytosol] <=> de-Fuc form of PA6 (wo peptide linkage) [lysosome]

80. HMR_10070
   oxidized dithiothreitol + 3-hydroxy-2-methyl-3-phytyl-2,3-dihydronaphthoquinone => dithiothreitol + 2,3-epoxy-2,3-dihydro-2-methyl-3-phytyl-1,4-naphthoquinone  (cytosol)

81. 2-Deoxyuridine 5-Diphosphate:Oxidized-Thioredoxin 2-Oxidoreductase, EC 1.17.4.1
   dADP + H2O + oxidized thioredoxin => ADP + thioredoxin  (mitochondria)
   Genes: ((ENSOARG00020004713 or ENSOARG00020009097) and RRM1 and RRM2B and TXN2) or ((ENSOARG00020004713 or ENSOARG00020009097) and TXN and RRM1 and RRM2B)
   Evidence: PMID 5553404, 5671058

82. NADPH:Oxidized-Thioredoxin Oxidoreductase, EC 1.8.1.9
   NADP+ + thioredoxin => H+ + NADPH + oxidized thioredoxin  (mitochondria)
   Genes: TXNRD2 or TXNRD1
   Evidence: PMID 5553404, 5671058

83. 2-Deoxyuridine 5-Diphosphate:Oxidized-Thioredoxin 2-Oxidoreductase, EC 1.17.4.1
   dGDP + H2O + oxidized thioredoxin => GDP + thioredoxin  (mitochondria)
   Genes: ((ENSOARG00020004713 or ENSOARG00020009097) and RRM1 and RRM2B and TXN2) or ((ENSOARG00020004713 or ENSOARG00020009097) and TXN and RRM1 and RRM2B)
   Evidence: PMID 5553404, 5671058

Boundary reactions, extracellular, both ways: PI pool; 12(S)-HHT; 5-S-glutathionyl-L-dopa; 5-S-Cysteinylglycine Dopa; 5-S-cysteinyldopa; Galactosyl Glucosyl Ceramide; GA1; GM1alpha; GM2alpha; Ganglioside Gm1; GM1b; GD1b; GT1b; NADH.

Subsystem: Miscellaneous